RNA polymerase in Entomospira culicis BR151

Genome GCF_028748145.1 (Spirochaetota); 7 of 16 orthologous groups present.

- RpoA, DNA-directed RNA polymerase, alpha subunit/40 kD subunit (COG0202): PVA46_RS06770 (WP_167695979.1, 349 aa)
- RpoB, DNA-directed RNA polymerase, beta subunit/140 kD subunit (COG0085): PVA46_RS07265 (WP_167696074.1, 1168 aa)
- RpoC, DNA-directed RNA polymerase, beta' subunit/160 kD subunit (COG0086): PVA46_RS07260 (WP_167696073.1, 1441 aa)
- RpoD, DNA-directed RNA polymerase, sigma subunit (sigma70/sigma32) (COG0568): PVA46_RS00650 (WP_167694853.1, 600 aa), PVA46_RS07110 (WP_167696044.1, 289 aa)
- RpoN, DNA-directed RNA polymerase specialized sigma subunit, sigma54 homolog (COG1508): PVA46_RS05795 (WP_167695810.1, 424 aa)
- RpoZ, DNA-directed RNA polymerase, subunit K/omega (COG1758): PVA46_RS00470 (WP_167694798.1, 69 aa)
- FliA, DNA-directed RNA polymerase specialized sigma subunit (COG1191): PVA46_RS03075 (WP_167695294.1, 262 aa)
Not found in this genome: RpoE (COG1595), RpoE (COG3343), RpoEps (COG5503), RpoF (COG1460), RPB5 (COG2012), RPB7 (COG1095), RPB9 (COG1594), RPB11 (COG1761), RPC10 (COG1996)
